Propanoate metabolism in Franconibacter helveticus
Subsystem of 357240.5 (emmamglass/ProbioticsAndWomensHealth), a genome-scale metabolic model of Franconibacter helveticus. It holds 12 reactions and 17 genes.
The model file names no subsystems; reactions are grouped by the subsystem or pathway that their identifiers have in BiGG, VMH, KEGG or MetaCyc, so a group may be only a fragment of its pathway.
The model names genes by KEGG entries, such as lok:Loa_02491. These are probably homologs, not this organism's own genes.

1. ATP:propanoate adenyltransferase, EC 6.2.1.1, 6.2.1.17
   Propionate + ATP -> Propionyladenylate + PPi  (cytosol)
   Genes: lok:Loa_02491 or hyb:Q5W_03760 or bage:BADSM9389_38520

2. Propionyladenylate:Coa Propionyltransferase, EC 6.2.1.1, 6.2.1.17
   CoA + Propionyladenylate <-> AMP + H+ + Propionyl-CoA  (cytosol)
   Genes: lok:Loa_02491 or hyb:Q5W_03760 or bage:BADSM9389_38520

3. 2-Oxobutanoate formate lyase, EC 2.3.1.-, 2.3.1.54
   CoA + 2-Oxobutyrate <-> Formate + Propionyl-CoA  (cytosol)
   Genes: pds:CAY62_10190 or buf:D8682_03675 or cbn:CbC4_2142 or cro:ROD_09721 or asg:FB03_08715

4. 2-oxobutanoate:ferredoxin 2-oxidoreductase (CoA-propanoylating), EC 1.2.7.1, 1.2.7.2
   CoA + 2-Oxobutyrate + 2 Oxidizedferredoxin <-> CO2 + H+ + Propionyl-CoA + 2 Reducedferredoxin  (cytosol)
   Genes: sazo:D1868_06305

5. PTAALT-RXN, EC 2.3.1.-, 2.3.1.222, 2.3.1.8
   Phosphate + Propionyl-CoA <-> CoA + Propionyl phosphate  (cytosol)
   Genes: ccon:AFK62_13470

6. ATP:propanoate phosphotransferase, EC 2.7.2.1, 2.7.2.15
   ATP + Propionate <-> Propionyl phosphate + ADP  (cytosol)
   Genes: cmw:AFK63_04570

7. Lactoyl-Coa:Propanoate Coa-Transferase, EC 2.8.3.-, 2.8.3.1
   Lactoyl-CoA + Propionate <-> Propionyl-CoA + L-Lactate  (cytosol)
   Genes: kpn:KPN_01695

8. Propanoate:CoA ligase (ADP-forming), EC 6.2.1.13
   Propionate + ATP + CoA <-> ADP + Phosphate + Propionyl-CoA  (cytosol)
   Genes: tag:Tagg_0726

9. 2-Methylisocitrate Dehydratase, EC 4.2.1.99
   cis-2-Methylaconitate + H2O <-> Methylisocitrate  (cytosol)
   Genes: csz:CSSP291_14880

10. 2-Hydroxybutyrate:NAD+ oxidoreductase, EC 1.1.1.27
   2-Hydroxybutyrate + NAD <-> NADH + H+ + 2-Oxobutyrate  (cytosol)
   Genes: ksa:C813_04010

11. Glycerone-Phosphate Phosphate-Lyase (Methylglyoxal-Forming), EC 4.2.3.3
   Glycerone-phosphate -> Phosphate + 2-Oxopropanal  (cytosol)
   Genes: csk:ES15_2483

12. R02528, EC 1.1.1.-
   NADPH + H+ + 2-Oxopropanal <-> Acetol + NADP  (cytosol)
   Genes: ent:Ent638_3422

Genes: lok:Loa_02491, hyb:Q5W_03760, bage:BADSM9389_38520, pds:CAY62_10190, buf:D8682_03675, cbn:CbC4_2142, cro:ROD_09721, asg:FB03_08715, sazo:D1868_06305, cmw:AFK63_04570, csz:CSSP291_14880, ccon:AFK62_13470, kpn:KPN_01695, ent:Ent638_3422, ksa:C813_04010, tag:Tagg_0726, csk:ES15_2483